Riboflavin biosynthesis in Pseudofulvimonas gallinarii

Class: Cofactor biosynthesis. Proteins placed by automatic annotation (unreviewed entries).

Sub-pathway: 2-hydroxy-3-oxobutyl phosphate from D-ribulose 5-phosphate
Step 1 of 1: 3,4-dihydroxy-2-butanone-4-phosphate synthase (EC 4.1.99.12). Genes: ribB (EDC25_103165, A0A4R3LQQ0)
  D-ribulose 5-phosphate = (2S)-2-hydroxy-3-oxobutyl phosphate + formate + H(+) [RHEA:18457]

Sub-pathway: 5-amino-6-(D-ribitylamino)uracil from GTP
Step 2 of 4: diaminohydroxyphosphoribosylaminopyrimidine deaminase (EC 3.5.4.26); 5-amino-6-(5-phosphoribosylamino)uracil reductase (EC 1.1.1.193). Genes: EDC25_103162 (A0A4R3LJQ7)
  2,5-diamino-6-hydroxy-4-(5-phosphoribosylamino)-pyrimidine + H2O + H(+) = 5-amino-6-(5-phospho-D-ribosylamino)uracil + NH4(+) [RHEA:21868]
  5-amino-6-(5-phospho-D-ribitylamino)uracil + NADP(+) = 5-amino-6-(5-phospho-D-ribosylamino)uracil + NADPH + H(+) [RHEA:17845]

Sub-pathway: riboflavin from 2-hydroxy-3-oxobutyl phosphate and 5-amino-6-(D-ribitylamino)uracil
Step 1 of 2: 6,7-dimethyl-8-ribityllumazine synthase (EC 2.5.1.78). Genes: ribH (EDC25_103166, A0A4S3KT94)
  (2S)-2-hydroxy-3-oxobutyl phosphate + 5-amino-6-(D-ribitylamino)uracil = 6,7-dimethyl-8-(1-D-ribityl)lumazine + phosphate + 2 H2O + H(+) [RHEA:26152]
